Valine, leucine and isoleucine degradation - Olivibacter sp. LS-1
KEGG pathway oli00280
Organism: Olivibacter sp. LS-1 (Prokaryotes > Bacteria > Bacteroidota > Olivibacter)
Projected from a reference pathway through KEGG orthologs, so not all of it need apply to this organism.
Class: Metabolism > Amino acid metabolism

## Reactions
- L-Leucine <=> 4-Methyl-2-oxopentanoate. L-Leucine + 2-Oxoglutarate <=> 4-Methyl-2-oxopentanoate + L-Glutamate (R01090, EC 2.6.1.42). Catalysed by branched-chain amino acid aminotransferase: FKG96_00500, FKG96_15270.
- Enzyme N6-(dihydrolipoyl)lysine => Enzyme N6-(lipoyl)lysine. Enzyme N6-(dihydrolipoyl)lysine + NAD+ <=> Enzyme N6-(lipoyl)lysine + NADH + H+ (R07618, EC 1.8.1.4). Catalysed by dihydrolipoyl dehydrogenase: lpdA (FKG96_05390), lpdA (FKG96_14980).
- 3-Methylcrotonyl-CoA => 3-Methylglutaconyl-CoA. ATP + 3-Methylcrotonyl-CoA + HCO3- <=> ADP + Orthophosphate + 3-Methylglutaconyl-CoA (R04138, EC 6.4.1.4). Catalysed by 3-methylcrotonyl-CoA carboxylase beta subunit: FKG96_14220.
- (S)-3-Hydroxy-3-methylglutaryl-CoA => Acetoacetate. (S)-3-Hydroxy-3-methylglutaryl-CoA <=> Acetyl-CoA + Acetoacetate (R01360, EC 4.1.3.4). Catalysed by hydroxymethylglutaryl-CoA lyase: FKG96_12640.
- L-Leucine <=> 4-Methyl-2-oxopentanoate. L-Leucine + H2O + NAD+ <=> 4-Methyl-2-oxopentanoate + Ammonia + NADH + H+ (R01088, EC 1.4.1.9). Catalysed by leucine dehydrogenase: FKG96_17180.
- 2-Methylacetoacetyl-CoA => Propanoyl-CoA + Acetyl-CoA. Propanoyl-CoA + Acetyl-CoA <=> CoA + 2-Methylacetoacetyl-CoA (R00927, EC 2.3.1.16). Catalysed by acetyl-CoA acyltransferase: FKG96_24055.
- Acetyl-CoA <=> Acetoacetyl-CoA. 2 Acetyl-CoA <=> CoA + Acetoacetyl-CoA (R00238, EC 2.3.1.16, 2.3.1.9). Catalysed by acetyl-CoA C-acetyltransferase: FKG96_09410; acetyl-CoA acyltransferase: FKG96_24055.
- (S)-3-Hydroxyisobutyrate <=> (S)-Methylmalonate semialdehyde. (S)-3-Hydroxyisobutyrate + NAD+ <=> (S)-Methylmalonate semialdehyde + NADH + H+ (R05066, EC 1.1.1.31). Catalysed by 3-hydroxyisobutyrate dehydrogenase: FKG96_02890.
- Acetoacetate <=> Acetoacetyl-CoA. Succinyl-CoA + Acetoacetate <=> Succinate + Acetoacetyl-CoA (R00410, EC 2.8.3.5). Catalysed by 3-oxoacid CoA-transferase subunit A: FKG96_21105; 3-oxoacid CoA-transferase subunit B: FKG96_21095.
- L-Valine <=> 3-Methyl-2-oxobutanoic acid. L-Valine + 2-Oxoglutarate <=> 3-Methyl-2-oxobutanoic acid + L-Glutamate (R01214, EC 2.6.1.42). Catalysed by branched-chain amino acid aminotransferase: FKG96_00500, FKG96_15270.
- L-Valine <=> 3-Methyl-2-oxobutanoic acid. L-Valine + H2O + NAD+ <=> 3-Methyl-2-oxobutanoic acid + Ammonia + NADH + H+ (R01434, EC 1.4.1.9). Catalysed by leucine dehydrogenase: FKG96_17180.
- L-Isoleucine <=> (S)-3-Methyl-2-oxopentanoic acid. L-Isoleucine + 2-Oxoglutarate <=> (S)-3-Methyl-2-oxopentanoic acid + L-Glutamate (R02199, EC 2.6.1.42). Catalysed by branched-chain amino acid aminotransferase: FKG96_00500, FKG96_15270.
